Organism: Pseudoxanthomonas indica. Proteins placed by automatic annotation (unreviewed entries).

Member: D-alanine--D-alanine ligase (EC 6.3.2.4). Genes: ddl (SAMN06296058_2468, A0A1T5LGQ4)
  2 D-alanine + ATP = D-alanyl-D-alanine + ADP + phosphate + H(+) [RHEA:11224]
Member: UDP-N-acetylmuramate dehydrogenase (EC 1.3.1.98). Genes: murB (SAMN06296058_3142, A0A1T5LWC7)
  UDP-N-acetyl-alpha-D-muramate + NADP(+) = UDP-N-acetyl-3-O-(1-carboxyvinyl)-alpha-D-glucosamine + NADPH + H(+) [RHEA:12248]
Member: UDP-N-acetylglucosamine 1-carboxyvinyltransferase (EC 2.5.1.7). Genes: murA (SAMN06296058_2672, A0A1T5LKK2)
  phosphoenolpyruvate + UDP-N-acetyl-alpha-D-glucosamine = UDP-N-acetyl-3-O-(1-carboxyvinyl)-alpha-D-glucosamine + phosphate [RHEA:18681]
Member: UDP-N-acetylmuramate--L-alanine ligase (EC 6.3.2.8). Genes: murC (SAMN06296058_2467, A0A1T5LGB8)
  UDP-N-acetyl-alpha-D-muramate + L-alanine + ATP = UDP-N-acetyl-alpha-D-muramoyl-L-alanine + ADP + phosphate + H(+) [RHEA:23372]
Member: UDP-N-acetylmuramoyl-L-alanyl-D-glutamate--2,6-diaminopimelate ligase (EC 6.3.2.13). Genes: murE (SAMN06296058_2462, A0A1T5LH20)
  UDP-N-acetyl-alpha-D-muramoyl-L-alanyl-D-glutamate + meso-2,6-diaminopimelate + ATP = UDP-N-acetyl-alpha-D-muramoyl-L-alanyl-gamma-D-glutamyl-meso-2,6-diaminopimelate + ADP + phosphate + H(+) [RHEA:23676]
Member: peptidoglycan glycosyltransferase (EC 2.4.99.28). Genes: SAMN06296058_0127 (A0A1T5IPE5), SAMN06296058_1081 (A0A1T5JTZ3), mrdB (SAMN06296058_2205, A0A1T5LBJ6), ftsW (SAMN06296058_2465, A0A1T5LH41), SAMN06296058_2544 (A0A1T5LIH7), mtgA (SAMN06296058_2614, A0A1T5LJC2)
  [GlcNAc-(1->4)-Mur2Ac(oyl-L-Ala-gamma-D-Glu-L-Lys-D-Ala-D-Ala)](n)-di-trans,octa-cis-undecaprenyl diphosphate + beta-D-GlcNAc-(1->4)-Mur2Ac(oyl-L-Ala-gamma-D-Glu-L-Lys-D-Ala-D-Ala)-di-trans,octa-cis-undecaprenyl diphosphate = [GlcNAc-(1->4)-Mur2Ac(oyl-L-Ala-gamma-D-Glu-L-Lys-D-Ala-D-Ala)](n+1)-di-trans,octa-cis-undecaprenyl diphosphate + di-trans,octa-cis-undecaprenyl diphosphate + H(+) [RHEA:23708]
Member: UDP-N-acetylmuramoyl-tripeptide--D-alanyl-D-alanine ligase (EC 6.3.2.10). Genes: murF (SAMN06296058_2463, A0A1T5LH08)
  D-alanyl-D-alanine + UDP-N-acetyl-alpha-D-muramoyl-L-alanyl-gamma-D-glutamyl-meso-2,6-diaminopimelate + ATP = UDP-N-acetyl-alpha-D-muramoyl-L-alanyl-gamma-D-glutamyl-meso-2,6-diaminopimeloyl-D-alanyl-D-alanine + ADP + phosphate + H(+) [RHEA:28374]
Member: phospho-N-acetylmuramoyl-pentapeptide-transferase (EC 2.7.8.13). Genes: mraY (SAMN06296058_2464, A0A1T5LG61)
  UDP-N-acetyl-alpha-D-muramoyl-L-alanyl-gamma-D-glutamyl-meso-2,6-diaminopimeloyl-D-alanyl-D-alanine + di-trans,octa-cis-undecaprenyl phosphate = di-trans,octa-cis-undecaprenyl diphospho-N-acetyl-alpha-D-muramoyl-L-alanyl-D-glutamyl-meso-2,6-diaminopimeloyl-D-alanyl-D-alanine + UMP [RHEA:28386]
Member: undecaprenyldiphospho-muramoylpentapeptide beta-N-acetylglucosaminyltransferase (EC 2.4.1.227). Genes: murG (SAMN06296058_2466, A0A1T5LI41)
  di-trans,octa-cis-undecaprenyl diphospho-N-acetyl-alpha-D-muramoyl-L-alanyl-D-glutamyl-meso-2,6-diaminopimeloyl-D-alanyl-D-alanine + UDP-N-acetyl-alpha-D-glucosamine = di-trans,octa-cis-undecaprenyl diphospho-[N-acetyl-alpha-D-glucosaminyl-(1->4)]-N-acetyl-alpha-D-muramoyl-L-alanyl-D-glutamyl-meso-2,6-diaminopimeloyl-D-alanyl-D-alanine + UDP + H(+) [RHEA:31227]
Member: UDP-N-acetyl-alpha-D-muramoyl-L-alanyl-L-glutamate epimerase (EC 5.1.1.23). Genes: murL (SAMN06296058_2725, A0A1T5LLT0)
  UDP-N-acetyl-alpha-D-muramoyl-L-alanyl-L-glutamate + ATP + H2O = UDP-N-acetyl-alpha-D-muramoyl-L-alanyl-D-glutamate + AMP + diphosphate + H(+) [RHEA:58812]
Member: UDP-N-acetylmuramoyl-L-alanine--L-glutamate ligase (EC 6.3.2.53). Genes: murD2 (SAMN06296058_2726, A0A1T5LN48)
  UDP-N-acetyl-alpha-D-muramoyl-L-alanine + L-glutamate + ATP = UDP-N-acetyl-alpha-D-muramoyl-L-alanyl-L-glutamate + ADP + phosphate + H(+) [RHEA:58816]
Other members. Genes: murJ (SAMN06296058_0537, A0A1T5J586), SAMN06296058_1456 (A0A1T5K850), SAMN06296058_2035 (A0A1T5KU75), mrdA (SAMN06296058_2204, A0A1T5LAK7), SAMN06296058_2208 (A0A1T5LAX2), ftsI (SAMN06296058_2461, A0A1T5LGZ0), SAMN06296058_3094 (A0A1T5LUM0), SAMN06296058_3151 (A0A1T5LVF8)

Pathway: peptidoglycan biosynthesis (cell wall biogenesis) in Pseudoxanthomonas indica.
